L-lysine degradation XI (mammalian) in Aureococcus anophagefferens
Subsystem of phaeogem Aureococcus anophagefferens, a genome-scale metabolic model of Aureococcus anophagefferens. It holds 3 reactions and 12 genes.

reaction | equation | compartment | EC | gene rule | PMID
N6-(L-1,3-Dicarboxypropyl)-L-lysine:NADP+ oxidoreductase | L-lysine + 2-oxoglutarate + NADPH + H+ → L-saccharopine + H2O + NADP+ | cytosol | - | EGB13165 | -
N6-(L-1,3-Dicarboxypropyl)-L-lysine:NAD+ oxidoreductase | L-saccharopine + H2O + NAD+ → L-glutamate + NADH + (S)-2-amino-6-oxohexanoate + H+ | cytosol | - | (EGB13165) or (EGB10297 and EGB09990 and EGB11741 and EGB05898) or (EGB12204) | -
L-2-Aminoadipate:2-oxoglutarate aminotransferase | L-2-aminoadipate + 2-oxoglutarate ⇌ L-glutamate + 2-oxoadipate | cytosol | - | (EGB10649 and EGB05041 and EGB03055) or (EGB12321) or (EGB03102) or (EGB07567) | -